A KEGG organism pathway
Organism: Mesoplasma florum W37 (Prokaryotes > Bacteria > Mycoplasmatota > Mesoplasma)
Derived from the reference map by orthology, which does not show that the pathway is active here.

## Genes
- mflW37_1470: Preprotein translocase secY subunit [K03076]
- mflW37_0720: hypothetical protein [K03075]
- mflW37_2830: hypothetical protein [K12257]
- mflW37_7310: Inner membrane protein translocase component YidC, long form [K03217]
- mflW37_0610: Protein export cytoplasm protein SecA ATPase RNA helicase [K03070; EC 7.4.2.8]
- mflW37_5100: Signal recognition particle, subunit Ffh SRP54 [K03106; EC 3.6.5.4]
- mflW37_2430: Signal recognition particle receptor protein FtsY (alpha subunit) [K03110]
- mflW37_4110: Lipoprotein signal peptidase [K03101; EC 3.4.23.36]

The pathway described above: Protein export - Mesoplasma florum W37
KEGG pathway mfw03060
Class: Genetic Information Processing > Folding, sorting and degradation
